Glycogen biosynthesis in Pseudoalteromonas arctica

Class: Glycan biosynthesis. Proteins placed by automatic annotation (unreviewed entries).

Member: glucose-1-phosphate adenylyltransferase (EC 2.7.7.27). Genes: glgC (HHO47_16250, A0A7Y0DWY7)
  alpha-D-glucose 1-phosphate + ATP + H(+) = ADP-alpha-D-glucose + diphosphate [RHEA:12120]
Other members. Genes: glgB (HHO47_16265, A0A7Y0DVE3)
